Zymosterol biosynthesis in Callithrix jacchus

Class: Steroid biosynthesis. Proteins placed by automatic annotation (unreviewed entries).

Sub-pathway: zymosterol from lanosterol
Step 5 of 6: 3beta-hydroxysteroid 3-dehydrogenase (EC 1.1.1.270); 3beta-(or 20alpha)-hydroxysteroid dehydrogenase (EC 1.1.1.210); 17beta-estradiol 17-dehydrogenase (EC 1.1.1.62). Genes: Q9N0M8
  a 3beta-hydroxysteroid + NADP(+) = a 3-oxosteroid + NADPH + H(+) [RHEA:34787]
  3-dehydro-4alpha-methylzymosterol + NADPH + H(+) = 4alpha-methylzymosterol + NADP(+) [RHEA:36379]
  5alpha-androstane-3beta,17beta-diol + NADP(+) = 17beta-hydroxy-5alpha-androstan-3-one + NADPH + H(+) [RHEA:16297]
  4alpha-methyl-5alpha-cholest-7-en-3beta-ol + NADP(+) = 4alpha-methyl-5alpha-cholest-7-en-3-one + NADPH + H(+) [RHEA:18409]
  zymosterone + NADPH + H(+) = zymosterol + NADP(+) [RHEA:33459]
  5alpha-cholest-8-en-3-one + NADPH + H(+) = 5alpha-cholest-8-en-3beta-ol + NADP(+) [RHEA:46852]
  17beta-estradiol + NADP(+) = estrone + NADPH + H(+) [RHEA:24616]
  4alpha-methyl-5alpha-cholest-8-en-3-one + NADPH + H(+) = 4alpha-methyl-5alpha-cholest-8-en-3beta-ol + NADP(+) [RHEA:46832]
Step 5 of 6: 3beta-hydroxysteroid 3-dehydrogenase (EC 1.1.1.270); 3beta-(or 20alpha)-hydroxysteroid dehydrogenase (EC 1.1.1.210); 17beta-estradiol 17-dehydrogenase (EC 1.1.1.62). Genes: HSD17B7 (U3EMT5)
  a 3beta-hydroxysteroid + NADP(+) = a 3-oxosteroid + NADPH + H(+) [RHEA:34787]
  3-dehydro-4alpha-methylzymosterol + NADPH + H(+) = 4alpha-methylzymosterol + NADP(+) [RHEA:36379]
  4alpha-methyl-5alpha-cholest-7-en-3beta-ol + NADP(+) = 4alpha-methyl-5alpha-cholest-7-en-3-one + NADPH + H(+) [RHEA:18409]
  5alpha-cholest-8-en-3-one + NADPH + H(+) = 5alpha-cholest-8-en-3beta-ol + NADP(+) [RHEA:46852]
  5alpha-androstane-3beta,17beta-diol + NADP(+) = 17beta-hydroxy-5alpha-androstan-3-one + NADPH + H(+) [RHEA:16297]
  4alpha-methyl-5alpha-cholest-8-en-3-one + NADPH + H(+) = 4alpha-methyl-5alpha-cholest-8-en-3beta-ol + NADP(+) [RHEA:46832]
  17beta-estradiol + NADP(+) = estrone + NADPH + H(+) [RHEA:24616]
  zymosterone + NADPH + H(+) = zymosterol + NADP(+) [RHEA:33459]
Step 5 of 6: 3beta-hydroxysteroid 3-dehydrogenase (EC 1.1.1.270); 17beta-estradiol 17-dehydrogenase (EC 1.1.1.62); 3beta-(or 20alpha)-hydroxysteroid dehydrogenase (EC 1.1.1.210). Genes: ENSCJAG00000004176.5 (A0A5K1V1C5)
  a 3beta-hydroxysteroid + NADP(+) = a 3-oxosteroid + NADPH + H(+) [RHEA:34787]
  3-dehydro-4alpha-methylzymosterol + NADPH + H(+) = 4alpha-methylzymosterol + NADP(+) [RHEA:36379]
  17beta-estradiol + NADP(+) = estrone + NADPH + H(+) [RHEA:24616]
  zymosterone + NADPH + H(+) = zymosterol + NADP(+) [RHEA:33459]
  5alpha-cholest-8-en-3-one + NADPH + H(+) = 5alpha-cholest-8-en-3beta-ol + NADP(+) [RHEA:46852]
  4alpha-methyl-5alpha-cholest-8-en-3-one + NADPH + H(+) = 4alpha-methyl-5alpha-cholest-8-en-3beta-ol + NADP(+) [RHEA:46832]
  4alpha-methyl-5alpha-cholest-7-en-3beta-ol + NADP(+) = 4alpha-methyl-5alpha-cholest-7-en-3-one + NADPH + H(+) [RHEA:18409]
  5alpha-androstane-3beta,17beta-diol + NADP(+) = 17beta-hydroxy-5alpha-androstan-3-one + NADPH + H(+) [RHEA:16297]
Step 5 of 6: 3beta-hydroxysteroid 3-dehydrogenase (EC 1.1.1.270); 17beta-estradiol 17-dehydrogenase (EC 1.1.1.62); 3beta-(or 20alpha)-hydroxysteroid dehydrogenase (EC 1.1.1.210). Genes: HSD17B7 (U3DDD4)
  a 3beta-hydroxysteroid + NADP(+) = a 3-oxosteroid + NADPH + H(+) [RHEA:34787]
  3-dehydro-4alpha-methylzymosterol + NADPH + H(+) = 4alpha-methylzymosterol + NADP(+) [RHEA:36379]
  17beta-estradiol + NADP(+) = estrone + NADPH + H(+) [RHEA:24616]
  4alpha-methyl-5alpha-cholest-8-en-3-one + NADPH + H(+) = 4alpha-methyl-5alpha-cholest-8-en-3beta-ol + NADP(+) [RHEA:46832]
  5alpha-androstane-3beta,17beta-diol + NADP(+) = 17beta-hydroxy-5alpha-androstan-3-one + NADPH + H(+) [RHEA:16297]
  5alpha-cholest-8-en-3-one + NADPH + H(+) = 5alpha-cholest-8-en-3beta-ol + NADP(+) [RHEA:46852]
  zymosterone + NADPH + H(+) = zymosterol + NADP(+) [RHEA:33459]
  4alpha-methyl-5alpha-cholest-7-en-3beta-ol + NADP(+) = 4alpha-methyl-5alpha-cholest-7-en-3-one + NADPH + H(+) [RHEA:18409]
Step 5 of 6: 3beta-hydroxysteroid 3-dehydrogenase (EC 1.1.1.270); 17beta-estradiol 17-dehydrogenase (EC 1.1.1.62); 3beta-(or 20alpha)-hydroxysteroid dehydrogenase (EC 1.1.1.210). Genes: ENSCJAG00000004176.5 (A0A8I3W193)
  a 3beta-hydroxysteroid + NADP(+) = a 3-oxosteroid + NADPH + H(+) [RHEA:34787]
  3-dehydro-4alpha-methylzymosterol + NADPH + H(+) = 4alpha-methylzymosterol + NADP(+) [RHEA:36379]
  17beta-estradiol + NADP(+) = estrone + NADPH + H(+) [RHEA:24616]
  4alpha-methyl-5alpha-cholest-8-en-3-one + NADPH + H(+) = 4alpha-methyl-5alpha-cholest-8-en-3beta-ol + NADP(+) [RHEA:46832]
  4alpha-methyl-5alpha-cholest-7-en-3beta-ol + NADP(+) = 4alpha-methyl-5alpha-cholest-7-en-3-one + NADPH + H(+) [RHEA:18409]
  zymosterone + NADPH + H(+) = zymosterol + NADP(+) [RHEA:33459]
  5alpha-androstane-3beta,17beta-diol + NADP(+) = 17beta-hydroxy-5alpha-androstan-3-one + NADPH + H(+) [RHEA:16297]
  5alpha-cholest-8-en-3-one + NADPH + H(+) = 5alpha-cholest-8-en-3beta-ol + NADP(+) [RHEA:46852]
Step 5 of 6: 3beta-hydroxysteroid 3-dehydrogenase (EC 1.1.1.270); 17beta-estradiol 17-dehydrogenase (EC 1.1.1.62); 3beta-(or 20alpha)-hydroxysteroid dehydrogenase (EC 1.1.1.210). Genes: ENSCJAG00000004176.5 (A0A8I3WLI6)
  a 3beta-hydroxysteroid + NADP(+) = a 3-oxosteroid + NADPH + H(+) [RHEA:34787]
  3-dehydro-4alpha-methylzymosterol + NADPH + H(+) = 4alpha-methylzymosterol + NADP(+) [RHEA:36379]
  zymosterone + NADPH + H(+) = zymosterol + NADP(+) [RHEA:33459]
  17beta-estradiol + NADP(+) = estrone + NADPH + H(+) [RHEA:24616]
  5alpha-cholest-8-en-3-one + NADPH + H(+) = 5alpha-cholest-8-en-3beta-ol + NADP(+) [RHEA:46852]
  5alpha-androstane-3beta,17beta-diol + NADP(+) = 17beta-hydroxy-5alpha-androstan-3-one + NADPH + H(+) [RHEA:16297]
  4alpha-methyl-5alpha-cholest-7-en-3beta-ol + NADP(+) = 4alpha-methyl-5alpha-cholest-7-en-3-one + NADPH + H(+) [RHEA:18409]
  4alpha-methyl-5alpha-cholest-8-en-3-one + NADPH + H(+) = 4alpha-methyl-5alpha-cholest-8-en-3beta-ol + NADP(+) [RHEA:46832]
Step 5 of 6: 3beta-hydroxysteroid 3-dehydrogenase (EC 1.1.1.270); 17beta-estradiol 17-dehydrogenase (EC 1.1.1.62); 3beta-(or 20alpha)-hydroxysteroid dehydrogenase (EC 1.1.1.210). Genes: ENSCJAG00000004176.5 (A0A8I3WBQ1)
  a 3beta-hydroxysteroid + NADP(+) = a 3-oxosteroid + NADPH + H(+) [RHEA:34787]
  3-dehydro-4alpha-methylzymosterol + NADPH + H(+) = 4alpha-methylzymosterol + NADP(+) [RHEA:36379]
  zymosterone + NADPH + H(+) = zymosterol + NADP(+) [RHEA:33459]
  5alpha-cholest-8-en-3-one + NADPH + H(+) = 5alpha-cholest-8-en-3beta-ol + NADP(+) [RHEA:46852]
  17beta-estradiol + NADP(+) = estrone + NADPH + H(+) [RHEA:24616]
  5alpha-androstane-3beta,17beta-diol + NADP(+) = 17beta-hydroxy-5alpha-androstan-3-one + NADPH + H(+) [RHEA:16297]
  4alpha-methyl-5alpha-cholest-8-en-3-one + NADPH + H(+) = 4alpha-methyl-5alpha-cholest-8-en-3beta-ol + NADP(+) [RHEA:46832]
  4alpha-methyl-5alpha-cholest-7-en-3beta-ol + NADP(+) = 4alpha-methyl-5alpha-cholest-7-en-3-one + NADPH + H(+) [RHEA:18409]
Step 5 of 6: 3beta-hydroxysteroid 3-dehydrogenase (EC 1.1.1.270); 17beta-estradiol 17-dehydrogenase (EC 1.1.1.62); 3beta-(or 20alpha)-hydroxysteroid dehydrogenase (EC 1.1.1.210). Genes: ENSCJAG00000004176.5 (A0A8I3WL32)
  a 3beta-hydroxysteroid + NADP(+) = a 3-oxosteroid + NADPH + H(+) [RHEA:34787]
  3-dehydro-4alpha-methylzymosterol + NADPH + H(+) = 4alpha-methylzymosterol + NADP(+) [RHEA:36379]
  4alpha-methyl-5alpha-cholest-8-en-3-one + NADPH + H(+) = 4alpha-methyl-5alpha-cholest-8-en-3beta-ol + NADP(+) [RHEA:46832]
  zymosterone + NADPH + H(+) = zymosterol + NADP(+) [RHEA:33459]
  17beta-estradiol + NADP(+) = estrone + NADPH + H(+) [RHEA:24616]
  5alpha-cholest-8-en-3-one + NADPH + H(+) = 5alpha-cholest-8-en-3beta-ol + NADP(+) [RHEA:46852]
  4alpha-methyl-5alpha-cholest-7-en-3beta-ol + NADP(+) = 4alpha-methyl-5alpha-cholest-7-en-3-one + NADPH + H(+) [RHEA:18409]
  5alpha-androstane-3beta,17beta-diol + NADP(+) = 17beta-hydroxy-5alpha-androstan-3-one + NADPH + H(+) [RHEA:16297]
